Organism: Rattus norvegicus (translated from human by orthology)
Evidence: text mining, prediction, high-throughput screens or automatic expansion of pathway diagrams; not curated as such by hand

Text-mined or predicted regulation:
Transcription factors without a cited paper, each regulates transcription of [this gene product]: E2f4, Ets1, Tfap2c [PAZAR, DoRothEA confidence D]

Target: A6I3C2
Identifier: A6I3C2